L-lysine biosynthesis via DAP pathway in Marinobacter lutaoensis

Class: Amino-acid biosynthesis. Proteins placed by automatic annotation (unreviewed entries).

Sub-pathway: (S)-tetrahydrodipicolinate from L-aspartate
Step 1 of 4: aspartate kinase (EC 2.7.2.4). Genes: BTO32_15640 (A0A1V2DPG5)
  L-aspartate + ATP = 4-phospho-L-aspartate + ADP [RHEA:23776]
Step 2 of 4: aspartate-semialdehyde dehydrogenase (EC 1.2.1.11). Genes: asd (BTO32_08000, A0A1V2DU06)
  L-aspartate 4-semialdehyde + phosphate + NADP(+) = 4-phospho-L-aspartate + NADPH + H(+) [RHEA:24284]
Step 3 of 4: 4-hydroxy-tetrahydrodipicolinate synthase (EC 4.3.3.7). Genes: dapA (BTO32_02790, A0A1V2DYM8)
  L-aspartate 4-semialdehyde + pyruvate = (2S,4S)-4-hydroxy-2,3,4,5-tetrahydrodipicolinate + H2O + H(+) [RHEA:34171]
Step 4 of 4: 4-hydroxy-tetrahydrodipicolinate reductase (EC 1.17.1.8). Genes: dapB (BTO32_11190, A0A1V2DR99)
  (S)-2,3,4,5-tetrahydrodipicolinate + NAD(+) + H2O = (2S,4S)-4-hydroxy-2,3,4,5-tetrahydrodipicolinate + NADH + H(+) [RHEA:35323]
  (S)-2,3,4,5-tetrahydrodipicolinate + NADP(+) + H2O = (2S,4S)-4-hydroxy-2,3,4,5-tetrahydrodipicolinate + NADPH + H(+) [RHEA:35331]

Sub-pathway: LL-2,6-diaminopimelate from (S)-tetrahydrodipicolinate (succinylase route)
Step 1 of 3: 2,3,4,5-tetrahydropyridine-2,6-dicarboxylate N-succinyltransferase (EC 2.3.1.117). Genes: dapD (BTO32_09245, A0A1V2DTC9)
  (S)-2,3,4,5-tetrahydrodipicolinate + succinyl-CoA + H2O = (S)-2-succinylamino-6-oxoheptanedioate + CoA [RHEA:17325]
Step 3 of 3: succinyl-diaminopimelate desuccinylase (EC 3.5.1.18). Genes: dapE (BTO32_09240, A0A1V2DTX4)
  N-succinyl-(2S,6S)-2,6-diaminopimelate + H2O = (2S,6S)-2,6-diaminopimelate + succinate [RHEA:22608]

Sub-pathway: DL-2,6-diaminopimelate from LL-2,6-diaminopimelate
Step 1 of 1: diaminopimelate epimerase (EC 5.1.1.7). Genes: dapF (BTO32_03265, A0A1V2DVJ6)
  (2S,6S)-2,6-diaminopimelate = meso-2,6-diaminopimelate [RHEA:15393]

Sub-pathway: L-lysine from DL-2,6-diaminopimelate
Step 1 of 1: diaminopimelate decarboxylase (EC 4.1.1.20). Genes: lysA (BTO32_03270, A0A1V2DWJ7)
  meso-2,6-diaminopimelate + H(+) = L-lysine + CO2 [RHEA:15101]
